Clusters of the STRING functional association network
Organism: Auxenochlorella protothecoides

Mixed, incl. Endopeptidase inhibitor activity, and Cellular response to osmotic stress: F751_3482, F751_3107, F751_6656, F751_5922, F751_3276
Mixed, incl. Interferon gamma signaling, and R3H domain: F751_3462, F751_2352, F751_0537, F751_0762, F751_4516, F751_3852
Mixed, incl. Sel1-like repeat, and Universal stress protein A family: F751_3302, F751_4411, F751_2503, F751_2528, F751_6989
Proteasome: F751_0201, F751_0202, F751_4204, F751_5998, F751_6012, F751_4424, F751_2844, F751_3904, F751_5819, F751_0219, F751_5014, F751_5131, F751_3106, F751_2351, F751_2407, F751_1845, F751_2005, F751_0872, F751_0479, F751_2591, F751_4166, F751_4816, F751_2115, F751_6677, F751_4939, F751_4559, F751_1220, F751_1242, F751_6069, F751_6938, F751_3493, F751_3507, F751_4058, F751_1584
EMC complex: F751_0485, F751_4680, F751_2706, F751_2020, F751_6061, F751_4314, F751_4325, F751_4073, F751_4085, F751_6511
EMC complex: F751_4680, F751_2020, F751_6061, F751_4314, F751_6511
Mixed, incl. HS-GAG biosynthesis, and Beta-glucan synthesis-associated protein Skn1/Kre6/Sbg1: F751_0198, F751_0150, F751_0050, F751_4218, F751_4236, F751_4260, F751_0477, F751_3453, F751_0991, F751_0992, F751_1030, F751_4373, F751_2805, F751_2806, F751_2890, F751_2379, F751_1750, F751_1823, F751_6144, F751_0901, F751_0902, F751_0905, F751_0597, F751_1483, F751_1487, F751_4867, F751_2056, F751_5874, F751_1283, F751_4446, F751_6090, F751_0859, F751_2752, F751_5932, F751_5939, F751_5264, F751_5281, F751_0637, F751_5189, F751_5232, F751_1573, F751_5362, F751_3560, F751_6507, F751_5515, F751_5517, F751_3257, F751_5740, F751_5742, F751_0451
Mostly uncharacterized, incl. Beta-glucan synthesis-associated protein Skn1/Kre6/Sbg1, and Glycogen breakdown (glycogenolysis): F751_0150, F751_0050, F751_4218, F751_4260, F751_0477, F751_3453, F751_4373, F751_2805, F751_2806, F751_2890, F751_2379, F751_6144, F751_1483, F751_1487, F751_5874, F751_1283, F751_4446, F751_6090, F751_0859, F751_2752, F751_5939, F751_0637, F751_5232, F751_1573, F751_5362, F751_3560, F751_6507, F751_3257, F751_5740, F751_5742, F751_0451
Mostly uncharacterized, incl. Glycogen breakdown (glycogenolysis), and Nucleoid: F751_0150, F751_0050, F751_4260, F751_0477, F751_3453, F751_4373, F751_2379, F751_6144, F751_1483, F751_1487, F751_5874, F751_1283, F751_4446, F751_6090, F751_0859, F751_2752, F751_5939, F751_0637, F751_5232, F751_1573, F751_5362, F751_3560, F751_6507, F751_3257, F751_5740, F751_5742
Mostly uncharacterized, incl. Mon2, C-terminal, and Phospholipid methyltransferase: F751_0150, F751_0050, F751_0477, F751_3453, F751_4373, F751_6144, F751_1487, F751_1283, F751_4446, F751_2752, F751_5232, F751_5362, F751_6507, F751_3257
Mixed, incl. Mon2, C-terminal, and Inositol polyphosphate-related phosphatase: F751_0150, F751_0050, F751_6144, F751_1487, F751_1283, F751_4446, F751_2752, F751_5362
Proteasome complex: F751_0201, F751_4204, F751_5998, F751_6012, F751_4424, F751_2844, F751_3904, F751_5819, F751_0219, F751_5014, F751_5131, F751_3106, F751_2351, F751_1845, F751_0872, F751_0479, F751_4166, F751_2115, F751_6677, F751_4939, F751_4559, F751_1220, F751_1242, F751_6069, F751_6938, F751_3493, F751_3507, F751_4058, F751_1584
Mixed, incl. Phospholipid methyltransferase, and Glycosyltransferase 61: F751_3453, F751_4373, F751_5232, F751_6507, F751_3257
Mixed, incl. Nucleoid, and Tetratricopeptide repeat: F751_4260, F751_2379, F751_1483, F751_5874, F751_0859, F751_5939, F751_0637, F751_1573, F751_5740, F751_5742
PAP_fibrillin, and Nucleoid: F751_4260, F751_0859, F751_5939, F751_0637, F751_1573
Mixed, incl. Tetratricopeptide repeat, and Taxis: F751_2379, F751_1483, F751_5874, F751_5740, F751_5742
Proteasome accessory complex: F751_4204, F751_2844, F751_5819, F751_5014, F751_1845, F751_0872, F751_0479, F751_4559, F751_1220, F751_1242, F751_3493, F751_1584
HS-GAG biosynthesis, and Glycosyl transferase CAP10 domain: F751_0198, F751_4236, F751_0991, F751_0992, F751_1030, F751_1750, F751_1823, F751_0901, F751_0902, F751_0905, F751_0597, F751_4867, F751_2056, F751_5932, F751_5264, F751_5281, F751_5189, F751_5515, F751_5517
HS-GAG biosynthesis: F751_0198, F751_0991, F751_1823, F751_0901, F751_0902, F751_0905, F751_0597, F751_4867, F751_2056, F751_5189
Exostosin-like: F751_1823, F751_0901, F751_0902, F751_0905, F751_0597
Proteasome regulatory particle, base subcomplex: F751_4204, F751_5819, F751_5014, F751_1845, F751_4559, F751_1584
Extensin metabolic process, and Xyloglucan metabolic process: F751_4236, F751_0992, F751_1030, F751_1750, F751_5264
Mostly uncharacterized, incl. Glycosyl transferase family 41, and Synthesis of PC: F751_0053, F751_0173, F751_0099, F751_2970, F751_5578, F751_6453, F751_3410, F751_3420, F751_1372, F751_1396, F751_1403, F751_3094, F751_2268, F751_2294, F751_2467, F751_2595, F751_1441, F751_4879, F751_0776, F751_5858, F751_4541, F751_1176, F751_5664, F751_6690, F751_6709, F751_0976, F751_4065, F751_4081, F751_4110, F751_3699
Mostly uncharacterized, incl. Abacavir ADME, and 7-methylguanosine mRNA capping: F751_0053, F751_0173, F751_5578, F751_6453, F751_3410, F751_3420, F751_1372, F751_1403, F751_2268, F751_2467, F751_1441, F751_4879, F751_1176, F751_5664, F751_6690, F751_6709, F751_4065, F751_4081, F751_4110, F751_3699
Mostly uncharacterized, incl. Intramolecular lyase activity, and Rubisco LSMT substrate-binding: F751_0173, F751_5578, F751_6453, F751_3410, F751_1372, F751_2467, F751_1441, F751_1176, F751_6709, F751_4065, F751_4081, F751_4110
Mixed, incl. Intramolecular lyase activity, and Glycosyltransferase HPAT/SRGT1-like: F751_0173, F751_5578, F751_3410, F751_1176, F751_4065, F751_4110
Mixed, incl. Abacavir ADME, and FAD-linked oxidoreductase-like: F751_3420, F751_1403, F751_2268, F751_5664, F751_3699
Glycosyl transferase family 41, and Synthesis of PC: F751_2970, F751_1396, F751_2294, F751_0776, F751_5858
Mixed, incl. Regulator of chromosome condensation, RCC1, and JmjC domain: F751_0113, F751_4261, F751_4290, F751_6746, F751_6451, F751_3313, F751_3343, F751_3466, F751_4395, F751_2807, F751_0934, F751_5805, F751_5810, F751_6858, F751_6902, F751_0214, F751_5101, F751_3134, F751_3235, F751_3734, F751_1723, F751_1724, F751_1802, F751_1970, F751_1977, F751_1982, F751_1999, F751_6107, F751_0871, F751_0906, F751_0503, F751_0559, F751_2482, F751_2639, F751_4175, F751_3640, F751_6242, F751_4685, F751_2217, F751_0748, F751_4604, F751_1221, F751_6587, F751_6588, F751_5611, F751_5953, F751_5248, F751_3808, F751_5365, F751_3552, F751_0387, F751_6312, F751_5495, F751_5500, F751_5785
Mixed, incl. Regulator of chromosome condensation, RCC1, and Subtilase family: F751_4261, F751_4290, F751_6746, F751_3313, F751_3343, F751_3466, F751_0934, F751_5810, F751_6858, F751_6902, F751_0214, F751_3235, F751_1802, F751_1970, F751_1977, F751_1982, F751_1999, F751_6107, F751_0871, F751_0906, F751_0503, F751_0559, F751_2482, F751_2639, F751_4175, F751_3640, F751_6242, F751_4685, F751_4604, F751_1221, F751_6588, F751_5611, F751_5953, F751_5248, F751_3808, F751_5365, F751_3552, F751_0387, F751_6312, F751_5500, F751_5785
Mixed, incl. Regulator of chromosome condensation, RCC1, and Subtilase family: F751_4261, F751_4290, F751_6746, F751_3313, F751_3343, F751_3466, F751_0934, F751_6858, F751_6902, F751_0214, F751_3235, F751_1802, F751_1970, F751_1977, F751_1982, F751_1999, F751_6107, F751_0871, F751_0906, F751_0559, F751_2482, F751_2639, F751_4175, F751_3640, F751_6242, F751_4685, F751_4604, F751_1221, F751_5611, F751_5248, F751_3808, F751_3552, F751_0387, F751_5500, F751_5785
Regulator of chromosome condensation, RCC1, and NudC family: F751_4261, F751_6746, F751_3313, F751_3343, F751_3235, F751_1802, F751_1970, F751_1977, F751_0871, F751_0559, F751_2482, F751_4175, F751_3640, F751_4685, F751_5611, F751_3552, F751_0387, F751_5500
Regulator of chromosome condensation (RCC1) repeat, and NudC family: F751_6746, F751_3313, F751_3343, F751_3235, F751_0871, F751_0559, F751_4175, F751_3640, F751_4685, F751_5611, F751_0387, F751_5500
Regulator of chromosome condensation (RCC1) repeat: F751_3313, F751_3235, F751_4685, F751_5611, F751_5500
Mixed, incl. Neuron projection, and Photoreceptor activity: F751_4261, F751_1802, F751_1970, F751_1977, F751_2482, F751_3552
Mixed, incl. Subtilase family, and WSTF/Acf1/Cbp146: F751_4290, F751_3466, F751_0934, F751_6858, F751_6902, F751_0214, F751_1982, F751_1999, F751_6242, F751_4604, F751_1221, F751_5248, F751_3808
Subtilase family, and SAP domain superfamily: F751_4290, F751_0934, F751_1982, F751_1999, F751_6242
Mixed, incl. Acyl chain remodelling of PE, and Phosphatidylserine 1-acylhydrolase activity: F751_5810, F751_0503, F751_6588, F751_5953, F751_5365, F751_6312
JmjC domain, and Calcium channel activity: F751_0113, F751_6451, F751_4395, F751_2807, F751_5101, F751_3134, F751_3734, F751_2217, F751_0748, F751_6587
Histone demethylation, and Histone H3-methyl-lysine-9 demethylase activity: F751_2807, F751_5101, F751_3734, F751_2217, F751_0748
